EMBL GEMs Flexibacter flexilis DSM 6793: Aromatic Compound degradation
Organism: Flexibacter flexilis DSM 6793
9 reactions and 4 genes.
The model file names no subsystems; reactions are grouped by the subsystem or pathway that their identifiers have in BiGG, VMH, KEGG or MetaCyc, so a group may be only a fragment of its pathway.

- NAD+ + 3-Hydroxypimelyl-CoA <=> H+ + NADH + 3-Oxopimeloyl-CoA in the cytosol. 3-hydroxypimeloyl-CoA dehydrogenase (EC 1.1.1.35), encoded by WP_091514002.1.
- CoA + 3-Oxopimeloyl-CoA <=> Acetyl-CoA + 5 H+ + Glutaryl-CoA in the cytosol. Oxopimelylcoa:glutarylcoa acyltransferase (EC 2.3.1.16), encoded by WP_091516071.1.
- H2O + NAD+ + Benzaldehyde => 2 H+ + NADH + Benzoate in the cytosol. Benzaldehyde dehydrogenase (EC 1.2.1.29), encoded by WP_091516953.1.
- 4 H+ + Succinyl-CoA + Benzoate <=> Succinate + Benzoyl-CoA in the cytosol. Succinyl:benzoate CoA transferase, encoded by WP_091514531.1.
- 6 H+ [periplasm] + Benzoyl-CoA [cytosol] + Ferredoxin (reduced form 4:2) [cytosol] <=> 4 H+ [cytosol] + Cyclohexa-1,5-dienecarbonyl-CoA [cytosol] + Ferredoxin (oxidized form 4:2) [cytosol]. BenzoylCoA reductase (Ech associated, periplasm) 6 protons, no gene assigned.
- H2O + Cyclohexa-1,5-dienecarbonyl-CoA <=> 6-Hydroxycyclohex-1-ene-1-carboxyl-CoA in the cytosol. Cyclohexa-1,5-dienecarbonyl-CoA hydro-lyase (EC 4.2.1.100), no gene assigned.
- NAD+ + 6-Hydroxycyclohex-1-ene-1-carboxyl-CoA <=> 5 H+ + NADH + 6-oxocyclohex-1-ene-1-carboxyl-CoA in the cytosol. 6-hydroxycyclohex-1-ene-1-carbonyl CoA dehydrogenase (EC 1.1.1.368), no gene assigned.
- 4-Hydroxybenzoate + Succinyl-CoA <=> Succinate + 4 hydroxybenoyl CoA in the cytosol. Succinyl:4-hydroxybenzoate CoA transferase, encoded by WP_091514531.1.
- 3-Hydroxypimelyl-CoA => 4 H+ + 2 H2O + 6-oxocyclohex-1-ene-1-carboxyl-CoA in the cytosol. 6-oxo-cyclohex-1-ene-carbonyl-CoA hydrolase (EC 3.7.1.21), no gene assigned.

Genes: WP_091514002.1, WP_091516953.1, WP_091516071.1, WP_091514531.1